A KEGG organism pathway
Organism: Kocuria sp. KD4 (Prokaryotes > Bacteria > Actinomycetota > Kocuria)
Derived from the reference map by orthology, which does not show that the pathway is active here.

Reactions:
- 3-Hydroxyanthranilate => Cinnavalininate. 2 3-Hydroxyanthranilate + 4 Oxygen <=> Cinnavalininate + 2 Superoxide + 2 Hydrogen peroxide + 2 H+ (R02670, EC 1.11.1.6). Catalysed by catalase: HBK84_02865, HBK84_12105.
- (Indol-3-yl)acetamide => Indole-3-acetate. (Indol-3-yl)acetamide + H2O <=> Indole-3-acetate + Ammonia (R03096, EC 3.5.1.4). Catalysed by amidase: HBK84_00405, HBK84_10440.
- 2-Oxoadipate => Glutaryl-CoA. 2-Oxoadipate + CoA + NAD+ <=> Glutaryl-CoA + CO2 + NADH + H+ (R01933, EC 1.2.1.-). Catalysed by dihydrolipoyl dehydrogenase: lpdA (HBK84_07575).
- Glutaryl-CoA => Crotonoyl-CoA. Glutaryl-CoA + Electron-transferring flavoprotein <=> Crotonoyl-CoA + Reduced electron-transferring flavoprotein + CO2 (R02488, EC 1.3.8.6). Catalysed by glutaryl-CoA dehydrogenase: HBK84_00325, HBK84_02775, HBK84_08810, HBK84_11330.
- Crotonoyl-CoA => (S)-3-Hydroxybutanoyl-CoA. (S)-3-Hydroxybutanoyl-CoA <=> Crotonoyl-CoA + H2O (R03026, EC 4.2.1.17). Catalysed by enoyl-CoA hydratase: HBK84_00940.
- Acetoacetyl-CoA => Acetyl-CoA. 2 Acetyl-CoA <=> CoA + Acetoacetyl-CoA (R00238, EC 2.3.1.9). Catalysed by acetyl-CoA C-acetyltransferase: HBK84_01295, HBK84_08915.

Name of this pathway: Tryptophan metabolism - Kocuria sp. KD4
KEGG pathway kod00380
Class: Metabolism > Amino acid metabolism
